Galactose metabolism - Pleomorphomonas sp. SM30
KEGG pathway pleo00052
Organism: Pleomorphomonas sp. SM30 (Prokaryotes > Bacteria > Alphaproteobacteria > Pleomorphomonas)
The steps and any description are KEGG's general ones. This genome's genes are matched to them by orthology.
Class: Metabolism > Carbohydrate metabolism

Galactose degradation, Leloir pathway, galactose => alpha-D-glucose-1P (module M00632, partly present):
1) D-Galactose <=> alpha-D-Galactose (R10619, EC 5.1.3.3). Catalysed by aldose 1-epimerase: mro (OHA_1_02905).
2) alpha-D-Galactose => alpha-D-Galactose 1-phosphate. Reaction R01092. No gene is listed for this step.
3) alpha-D-Galactose 1-phosphate + UDP-glucose <=> UDP-alpha-D-galactose + D-Glucose 1-phosphate. Reaction R00955. No gene is listed for this step.
4) UDP-alpha-D-galactose <=> UDP-glucose. UDP-glucose <=> UDP-alpha-D-galactose (R00291, EC 5.1.3.2). Catalysed by UDP-glucose 4-epimerase: OHA_1_00929, galE (OHA_1_02984).

Further reactions:
  2-Dehydro-3-deoxy-D-galactonate => 2-Dehydro-3-deoxy-6-phospho-D-galactonate. ATP + 2-Dehydro-3-deoxy-D-galactonate <=> ADP + 2-Dehydro-3-deoxy-6-phospho-D-galactonate (R03387, EC 2.7.1.58). Catalysed by 2-dehydro-3-deoxygalactonokinase: OHA_1_03905.
  2-Dehydro-3-deoxy-6-phospho-D-galactonate => D-Glyceraldehyde 3-phosphate. 2-Dehydro-3-deoxy-6-phospho-D-galactonate <=> Pyruvate + D-Glyceraldehyde 3-phosphate (R01064, EC 4.1.2.21). Catalysed by 2-dehydro-3-deoxyphosphogalactonate aldolase: dgoA (OHA_1_03906).
  Galactitol => D-Tagatose. Galactitol + NAD+ <=> D-Tagatose + NADH + H+ (R02928, EC 1.1.1.16). Catalysed by galactitol 2-dehydrogenase / sorbitol dehydrogenase: polS_2 (OHA_1_03635), polS_1 (OHA_1_03301).
  D-Tagatose <=> D-Tagatose 6-phosphate. ATP + D-Tagatose <=> ADP + D-Tagatose 6-phosphate (R02927, EC 2.7.1.101). Catalysed by tagatose kinase: kdgK_3 (OHA_1_03641).
  D-Tagatose 6-phosphate <=> D-Tagatose 1,6-bisphosphate. D-Tagatose 6-phosphate + ATP <=> D-Tagatose 1,6-bisphosphate + ADP (R03236, EC 2.7.1.11). Catalysed by 6-phosphofructokinase 2: pfkB (OHA_1_01243).
  D-Tagatose 6-phosphate <=> D-Tagatose 1,6-bisphosphate. CTP + D-Tagatose 6-phosphate <=> CDP + D-Tagatose 1,6-bisphosphate (R03237, EC 2.7.1.11). Catalysed by 6-phosphofructokinase 2: pfkB.
  D-Tagatose 6-phosphate <=> D-Tagatose 1,6-bisphosphate. UTP + D-Tagatose 6-phosphate <=> UDP + D-Tagatose 1,6-bisphosphate (R03238, EC 2.7.1.11). Catalysed by 6-phosphofructokinase 2: pfkB.
  D-Tagatose 6-phosphate <=> D-Tagatose 1,6-bisphosphate. ITP + D-Tagatose 6-phosphate <=> IDP + D-Tagatose 1,6-bisphosphate (R03239, EC 2.7.1.11). Catalysed by 6-phosphofructokinase 2: pfkB.
  D-Tagatose 6-phosphate <=> D-Fructose 6-phosphate (R11623, EC 5.1.3.40). Catalysed by D-tagatose 6-phosphate 4-epimerase: gatZ (OHA_1_03642).
  D-Galactose => D-Galactonate. D-Galactose + Oxygen + H2O <=> D-Galactonate + Hydrogen peroxide (R01098, EC 1.1.3.9). Catalysed by galactose oxidase: OHA_1_00950.
  alpha-D-Glucose <=> alpha-D-Glucose 6-phosphate. ATP + alpha-D-Glucose <=> ADP + alpha-D-Glucose 6-phosphate (R01786, EC 2.7.1.2). Catalysed by glucokinase: glk (OHA_1_02806); glucokinase: glkA_2 (OHA_1_03130).
  Sucrose => D-Glucose + D-Fructose. Sucrose + H2O <=> D-Fructose + D-Glucose (R00801, EC 3.2.1.20). Catalysed by alpha-glucosidase: malL (OHA_1_01234).
  D-Glucose 1-phosphate <=> UDP-glucose. UTP + D-Glucose 1-phosphate <=> Diphosphate + UDP-glucose (R00289, EC 2.7.7.9). Catalysed by UTP--glucose-1-phosphate uridylyltransferase: gtaB (OHA_1_03508).
  D-Glucose 1-phosphate <=> alpha-D-Glucose 6-phosphate (R00959, EC 5.4.2.2). Catalysed by phosphoglucomutase: pgm (OHA_1_00903); phosphomannomutase / phosphoglucomutase: algC (OHA_1_01727).
